# Cobalamin transport and metabolism - Kangiella geojedonensis
KEGG pathway kge04980
Organism: Kangiella geojedonensis (Prokaryotes > Bacteria > other Gammaproteobacteria > Kangiella)
Genes are placed on KEGG's reference pathway by orthology. The organism may not use every step.
Class: Organismal Systems > Digestive system

Interactions and regulation (reference wiring, genes placed by orthology):
- Key: -> activation, -| inhibition, => induced expression, =| repressed expression, --- binding, -+- dissociation, ..> indirect effect, -/- lost interaction, ... state change.
- TQ33_0772 [MMAB] -> Cob(II)alamin (binding/association)

Genes:
- TQ33_0772: ATP/cobalamin adenosyltransferase [K00798; EC 2.5.1.17]
- TQ33_0770: B12-dependent methionine synthase [K00548; EC 2.1.1.13]
